Organism: Marchantia polymorpha
Source: MapMan bin assignment (MapMan store resource 538)

Genes assigned to this bin (2):
- mapoly0132s0051
- mapoly0014s0125

MapMan bin: Cell division > cytokinesis > cell-plate formation > phragmoplastin (DRP1)
Identifier: 13.4.2.6
Parent bin: Cell division > cytokinesis > cell-plate formation
